A KEGG organism pathway
Organism: Sulfuritalea hydrogenivorans (Prokaryotes > Bacteria > Betaproteobacteria > Sulfuritalea)
Derived from the reference map by orthology, which does not show that the pathway is active here.

[Reactions]
- L-Formylkynurenine => L-Kynurenine. L-Formylkynurenine + H2O <=> Formate + L-Kynurenine (R01959, EC 3.5.1.9). Catalysed by arylformamidase: SUTH_02739.
- Indole-3-acetaldehyde => Indole-3-acetate. Indole-3-acetaldehyde + NAD+ + H2O <=> Indole-3-acetate + NADH + H+ (R02678, EC 1.2.1.3). Catalysed by aldehyde dehydrogenase (NAD+): SUTH_01175.
- Formylanthranilate => Anthranilate. Formylanthranilate + H2O <=> Formate + Anthranilate (R00988, EC 3.5.1.9). Catalysed by arylformamidase: SUTH_02739.
- 2-Oxoadipate => Glutaryl-CoA. 2-Oxoadipate + CoA + NAD+ <=> Glutaryl-CoA + CO2 + NADH + H+ (R01933, EC 1.2.1.-). Catalysed by dihydrolipoyl dehydrogenase: SUTH_00741, SUTH_01808; 2-oxoglutarate dehydrogenase E2 component (dihydrolipoamide succinyltransferase): SUTH_01807.
- Glutaryl-CoA => Crotonoyl-CoA. Glutaryl-CoA + Electron-transferring flavoprotein <=> Crotonoyl-CoA + Reduced electron-transferring flavoprotein + CO2 (R02488, EC 1.3.8.6). Catalysed by glutaryl-CoA dehydrogenase: gcdH (SUTH_01658).
- Crotonoyl-CoA => (S)-3-Hydroxybutanoyl-CoA. (S)-3-Hydroxybutanoyl-CoA <=> Crotonoyl-CoA + H2O (R03026, EC 4.2.1.17). Catalysed by enoyl-CoA hydratase: SUTH_03028; 3-hydroxyacyl-CoA dehydrogenase / enoyl-CoA hydratase / 3-hydroxybutyryl-CoA epimerase: SUTH_00073, SUTH_00091.
- (S)-3-Hydroxybutanoyl-CoA => Acetoacetyl-CoA. (S)-3-Hydroxybutanoyl-CoA + NAD+ <=> Acetoacetyl-CoA + NADH + H+ (R01975, EC 1.1.1.35). Catalysed by 3-hydroxyacyl-CoA dehydrogenase / enoyl-CoA hydratase / 3-hydroxybutyryl-CoA epimerase: SUTH_00073, SUTH_00091.
- Acetoacetyl-CoA => Acetyl-CoA. 2 Acetyl-CoA <=> CoA + Acetoacetyl-CoA (R00238, EC 2.3.1.9). Catalysed by acetyl-CoA C-acetyltransferase: SUTH_00071, SUTH_00090, SUTH_00404, thlA (SUTH_01122), SUTH_01133, SUTH_00537.
- 5-Hydroxy-N-formylkynurenine => 5-Hydroxykynurenine. 5-Hydroxy-N-formylkynurenine + H2O <=> 5-Hydroxykynurenine + Formate (R04911, EC 3.5.1.9). Catalysed by arylformamidase: SUTH_02739.
- 5-Hydroxyindoleacetaldehyde => 5-Hydroxyindoleacetate. 5-Hydroxyindoleacetaldehyde + NAD+ + H2O <=> 5-Hydroxyindoleacetate + H+ + NADH (R04903, EC 1.2.1.3). Catalysed by aldehyde dehydrogenase (NAD+): SUTH_01175.

This pathway is Tryptophan metabolism - Sulfuritalea hydrogenivorans.
KEGG pathway shd00380
Class: Metabolism > Amino acid metabolism
